# Virion - Lassa virus and SFTS virus - Eurytemora carolleeae
KEGG pathway eaf03273
Organism: Eurytemora carolleeae (Eukaryotes > Animals > other Arthropods > Crustaceans)
Derived from the reference map by orthology, which does not show that the pathway is active here.
Class: Genetic Information Processing > Information processing in viruses

Genes
Lamp1 (111710230): lysosome-associated membrane glycoprotein 1 [K06528]
Dg (111694833): dystroglycan [K06265]
zip (111697630): myosin heavy chain, non-muscle [K10352]
